# RAPGEF3
Organism: Homo sapiens
Evidence: text mining, prediction, high-throughput screens or automatic expansion of pathway diagrams; not curated as such by hand
Identifier: O95398
Protein name: Rap guanine nucleotide exchange factor 3

Text-mined or predicted regulation:
Transcription factors without a cited paper, each regulates transcription of RAPGEF3: BHLHE22, RARA, ZEB1 [ReMap, DoRothEA confidence D]; CEBPB [ENCODE-distal]; CTCF [HOCOMOCO, JASPAR, PAZAR, DoRothEA confidence C]; EGR1, ETS1, HNF4A, MITF, STAT1, TFAP2C, ZNF263 [PAZAR, DoRothEA confidence D]; ESR1, NR3C1 [ENCODE-proximal]; FOXA1 [ENCODE-proximal, PAZAR, DoRothEA confidence D]; KLF13 [JASPAR, ReMap, DoRothEA confidence C]; ZKSCAN1 [HOCOMOCO, ReMap, DoRothEA confidence C]